Nicotinate and nicotinamide metabolism - Zunongwangia profunda
KEGG pathway zpr00760
Organism: Zunongwangia profunda (Prokaryotes > Bacteria > Bacteroidota > Zunongwangia)
Projected from a reference pathway through KEGG orthologs, so not all of it need apply to this organism.
Class: Metabolism > Metabolism of cofactors and vitamins

[NAD biosynthesis, aspartate => quinolinate => NAD (module M00115, partly present)]
1) L-Aspartate => Iminoaspartate. Reaction R00481 or R07410 or R07407. No gene is listed for this step.
2) Iminoaspartate => Quinolinate. Reaction R04292. No gene is listed for this step.
3) Quinolinate => Nicotinate D-ribonucleotide. Nicotinate D-ribonucleotide + Diphosphate + CO2 <=> Quinolinate + 5-Phospho-alpha-D-ribose 1-diphosphate (R03348, EC 2.4.2.19). Catalysed by nicotinate-nucleotide pyrophosphorylase (carboxylating): ZPR_2114.
4) Nicotinate D-ribonucleotide <=> Deamino-NAD+. ATP + Nicotinate D-ribonucleotide <=> Diphosphate + Deamino-NAD+ (R03005, EC 2.7.7.18). Catalysed by nicotinate-nucleotide adenylyltransferase: ZPR_0333.
5) Deamino-NAD+ => NAD+. ATP + Deamino-NAD+ + Ammonia <=> AMP + Diphosphate + NAD+ (R00189, EC 6.3.1.5). Catalysed by NAD+ synthase: ZPR_3823.

[Further reactions]
* Nicotinate => 6-Hydroxynicotinate. Nicotinate + H2O + 2 Ferricytochrome <=> 6-Hydroxynicotinate + 2 Ferrocytochrome + 2 H+ (R09473, EC 1.17.2.1). Catalysed by nicotinate dehydrogenase subunit A: ZPR_2975; nicotinate dehydrogenase subunit B: ZPR_2974.
* Succinate semialdehyde => Succinate. Succinate semialdehyde + NAD+ + H2O <=> Succinate + NADH + H+ (R00713, EC 1.2.1.16). Catalysed by succinate-semialdehyde dehydrogenase / glutarate-semialdehyde dehydrogenase: ZPR_2602, ZPR_3088.
* Succinate semialdehyde => Succinate. Succinate semialdehyde + NADP+ + H2O <=> Succinate + NADPH + H+ (R00714, EC 1.2.1.16, 1.2.1.79). Catalysed by succinate-semialdehyde dehydrogenase / glutarate-semialdehyde dehydrogenase: ZPR_2602, ZPR_3088.
* Nicotinate D-ribonucleotide <=> Nicotinate. Nicotinate D-ribonucleotide + Diphosphate + ADP + Orthophosphate <=> Nicotinate + 5-Phospho-alpha-D-ribose 1-diphosphate + ATP + H2O + H+ (R01724, EC 6.3.4.21). Catalysed by nicotinate phosphoribosyltransferase: ZPR_0156.
* Nicotinate D-ribonucleotide => Nicotinate D-ribonucleoside. Nicotinate D-ribonucleotide + H2O <=> Nicotinate D-ribonucleoside + Orthophosphate (R03346, EC 3.1.3.5). Catalysed by 5'-nucleotidase: ZPR_3252, ZPR_2748; 5'/3'-nucleotidase: ZPR_0655.
* Nicotinate D-ribonucleoside <=> Nicotinate. Nicotinate D-ribonucleoside + Orthophosphate <=> Nicotinate + alpha-D-Ribose 1-phosphate + H+ (R02295, EC 2.4.2.1). Catalysed by purine-nucleoside phosphorylase: ZPR_4191.
* Nicotinamide => Nicotinate. Nicotinamide + H2O <=> Nicotinate + Ammonia (R01268, EC 3.5.1.19). Catalysed by nicotinamidase/pyrazinamidase: ZPR_0157.
* Nicotinamide D-ribonucleotide <=> NAD+. ATP + Nicotinamide D-ribonucleotide <=> Diphosphate + NAD+ (R00137, EC 2.7.7.18). Catalysed by nicotinate-nucleotide adenylyltransferase: ZPR_0333.
* NAD+ => NADP+. ATP + NAD+ <=> ADP + NADP+ (R00104, EC 2.7.1.23). Catalysed by NAD+ kinase: ZPR_0621.
* NAD+ => Nicotinamide. NAD+ + Histone N6-acetyl-L-lysine + H2O <=> Nicotinamide + Histone-L-lysine + O-Acetyl-ADP-ribose + H+ (R10633, EC 2.3.1.286). Catalysed by NAD-dependent protein deacetylase/lipoamidase: ZPR_2106.
* NAD+ => Nicotinamide. NAD+ + Protein N6-acetyl-L-lysine + H2O <=> Nicotinamide + Protein lysine + O-Acetyl-ADP-ribose + H+ (R10634, EC 2.3.1.286). Catalysed by NAD-dependent protein deacetylase/lipoamidase: ZPR_2106.
* Nicotinamide D-ribonucleotide => Nicotinamide-beta-riboside. Nicotinamide D-ribonucleotide + H2O <=> Nicotinamide-beta-riboside + Orthophosphate (R02323, EC 3.1.3.5). Catalysed by 5'-nucleotidase: ZPR_3252, ZPR_2748; 5'/3'-nucleotidase: ZPR_0655.
* Nicotinamide-beta-riboside <=> Nicotinamide. Nicotinamide-beta-riboside + Orthophosphate <=> Nicotinamide + alpha-D-Ribose 1-phosphate (R02294, EC 2.4.2.1). Catalysed by purine-nucleoside phosphorylase: ZPR_4191.
